Chlorella Ohadii GEM (fayazsoleymani/c_ohadii_GEM): protein ubiquitination
Organism: Chlorella ohadii
9 reactions and 30 genes.
The model file names no subsystems; reactions are grouped by the subsystem or pathway that their identifiers have in BiGG, VMH, KEGG or MetaCyc, so a group may be only a fragment of its pathway.

- HECT-Ubiquitin-carrier-protein-E3-L-cys + S-ubiquitinyl-UCP-E2-L-cysteine => S-ubiquitinyl-HECT-E3-UCP-L-cysteine + Ubiquitin-carrier-protein-E2-L-cysteine in the cytoplasm. HECT-type E3 ubiquitin transferase (EC 2.3.2.26), encoded by KAI7836847.1 or KAI7839096.1 or KAI7840922.1 or KAI7840923.1 or KAI7841324.1 or KAI7843572.1 or KAI7844975.1 or KAI7846263.1.
- Protein-L-lysine + S-ubiquitinyl-HECT-E3-UCP-L-cysteine => HECT-Ubiquitin-carrier-protein-E3-L-cys + PROTEIN-N-UBIQUITYL-LYSINE + H+ in the cytoplasm. HECT-type E3 ubiquitin transferase (EC 2.3.2.26), encoded by KAI7836847.1 or KAI7839096.1 or KAI7840922.1 or KAI7840923.1 or KAI7841324.1 or KAI7843572.1 or KAI7844975.1 or KAI7846263.1.
- S-ubiquitinyl-UAP-E1-L-cysteine + Ubiquitin-carrier-protein-E2-L-cysteine => S-ubiquitinyl-UCP-E2-L-cysteine + Ubiquitin-activating-protein-E1-L-cys in the cytoplasm. S-ubiquitinyl-[E1 ubiquitin-activating enyzyme]-L-cysteine:[E2 ubiquitin-conjugating enzyme] ubiquitinyl transferase;ubiquitin-conjugating enzyme E2 (EC 2.3.2.23), encoded by KAI7843635.1 or KAI7840219.1 or KAI7843636.1 or KAI7844741.1 or KAI7837081.1 or KAI7846350.1 or KAI7835969.1 or KAI7838743.1 or KAI7840053.1 or KAI7844103.1 or KAI7844943.1.
- Protein-L-lysine + S-ubiquitinyl-UCP-E2-L-cysteine => PROTEIN-N-UBIQUITYL-LYSINE + Ubiquitin-carrier-protein-E2-L-cysteine + H+ in the cytoplasm. RING-type E3 ubiquitin transferase (EC 2.3.2.27), encoded by KAI7840126.1 or KAI7840750.1 or KAI7840986.1 or KAI7846293.1.
- Ubiquitin-C-Terminal-Glycine + Ubiquitin-activating-protein-E1-L-cys + ATP => AMP + diphosphate + S-ubiquitinyl-UAP-E1-L-cysteine in the cytoplasm. ubiquitin-activating enzyme;ubiquitin:[E1 ubiquitin-activating enzyme] ligase;NEDD8-activating enzyme E1 catalytic subunit (EC 6.2.1.45), encoded by KAI7835774.1 or KAI7836785.1 or KAI7841014.1.
- E3-independent-Ubiquitin-E2-L-cysteine + S-ubiquitinyl-UAP-E1-L-cysteine => S-ubiquitinyl-E3-independent-E2-Cys + Ubiquitin-activating-protein-E1-L-cys in the cytoplasm. ubiquitin-conjugating enzyme E2 (E3-independent) (EC 2.3.2.24), encoded by KAI7837746.1 and KAI7840378.1 and KAI7841707.1.
- Protein-L-lysine + S-ubiquitinyl-E3-independent-E2-Cys => E3-independent-Ubiquitin-E2-L-cysteine + PROTEIN-N-UBIQUITYL-LYSINE + H+ in the cytoplasm. ubiquitin-conjugating enzyme E2 (E3-independent) (EC 2.3.2.24), encoded by KAI7837746.1 and KAI7840378.1 and KAI7841707.1.
- N-terminal-specific-UCP-E2-L-cysteine + S-ubiquitinyl-UAP-E1-L-cysteine => S-ubi-N-term-specific-UCP-E2-L-cysteine + Ubiquitin-activating-protein-E1-L-cys in the cytoplasm. N-terminal E2 ubiquitin-conjugating enzyme, encoded by KAI7837659.1.
- N-terminal-Amino-Acids + S-ubi-N-term-specific-UCP-E2-L-cysteine => N-terminal-specific-UCP-E2-L-cysteine + N-terminal-ubiquitinyl-proteins + H+ in the cytoplasm. N-terminal E2 ubiquitin-conjugating enzyme, encoded by KAI7837659.1.